A KEGG organism pathway
Organism: Brevundimonas subvibrioides (Prokaryotes > Bacteria > Alphaproteobacteria > Brevundimonas)
Genes are placed on KEGG's reference pathway by orthology. The organism may not use every step.

[Reactions]
- Ammonia => L-Glutamine. ATP + L-Glutamate + Ammonia <=> ADP + Orthophosphate + L-Glutamine (R00253, EC 6.3.1.2). Catalysed by glutamine synthetase: Bresu_2550.
- L-Glutamate <=> Ammonia. L-Glutamate + NAD+ + H2O <=> 2-Oxoglutarate + Ammonia + NADH + H+ (R00243, EC 1.4.1.2). Catalysed by glutamate dehydrogenase: Bresu_0349.
- L-Glutamate <=> Ammonia. L-Glutamate + NADP+ + H2O <=> 2-Oxoglutarate + Ammonia + NADPH + H+ (R00248, EC 1.4.1.13). Catalysed by glutamate synthase (NADPH) large chain: Bresu_3101; glutamate synthase (NADPH) small chain: Bresu_3100.
- L-Glutamine => L-Glutamate. 2 L-Glutamate + NADP+ <=> L-Glutamine + 2-Oxoglutarate + NADPH + H+ (R00114, EC 1.4.1.13). Catalysed by glutamate synthase (NADPH) large chain: Bresu_3101; glutamate synthase (NADPH) small chain: Bresu_3100.
- CO2 => HCO3-. HCO3- + H+ <=> CO2 + H2O (R10092, EC 4.2.1.1). Catalysed by carbonic anhydrase: Bresu_1087; carbonic anhydrase: Bresu_0390.
- 2-Nitropropane => Nitrite. Ethylnitronate + Oxygen + Reduced FMN <=> Acetaldehyde + Nitrite + FMN + H2O (R00025, EC 1.13.12.16). Catalysed by nitronate monooxygenase: Bresu_1610.

[Compounds on the reference map, across all species]
Oxygen; CO2; Ammonia; L-Glutamate; Formate; L-Glutamine; Nitrite; Carbamoyl phosphate; Hydroxylamine; Nitrate; HCO3-; Formamide; Nitric oxide; Nitrogen; Nitrile; Nitrous oxide; Cyanate; Carbamate; Hydrazine; Nitroalkane

This pathway is Nitrogen metabolism - Brevundimonas subvibrioides.
KEGG pathway bsb00910
Class: Metabolism > Energy metabolism

The biological process of the nitrogen cycle is a complex interplay among different microorganisms catalyzing different reactions, where nitrogen is found in various oxidation states ranging from +5 in nitrate to -3 in ammonia. The core nitrogen cycle involves four reduction pathways and two oxidation pathways. Nitrogen fixation is the process of reducing atmospheric molecular nitrogen to ammonia, a biologically useful reduced form incorporated into amino acids and other vital compounds. The ability of fixing atmospheric nitrogen by the nitrogenase enzyme complex is present in restricted prokaryotes (diazotrophs). The other reduction pathways are assimilatory nitrate reduction and dissimilatory nitrate reduction both for conversion to ammonia, and denitrification. Denitrification is a respiration in which nitrate or nitrite is reduced as a terminal electron acceptor under low oxygen or anoxic conditions, producing gaseous nitrogen compounds (N2, NO and N2O) to the atmosphere. The two oxidation pathways are nitrification and anaerobic ammonium oxidation (anammox). Nitrification is the oxidation of ammonia (NH3) with oxygen into nitrite followed by the oxidation of nitrite into nitrate. The first step is performed by ammonia-oxidizing microorganisms (e.g., Nitrosomonas and Nitrosococcus) and the second step by nitrite-oxidizing microorganisms (e.g., Nitrobacter). Anammox is a biochemical process of oxidizing ammonium (NH4+) into dinitrogen gas (N2) using nitrite as an electron acceptor. It occurs in the anammoxosome, a membrane bound compartment inside the cytoplasm, of anammox bacteria (e.g., Planctomycetes).

[Related pathways]
- Arginine biosynthesis; Alanine, aspartate and glutamate metabolism; Cyanoamino acid metabolism; Glyoxylate and dicarboxylate metabolism; Methane metabolism; Other carbon fixation pathways
